MapMan bin: Amino acid metabolism > biosynthesis > aspartate family > aspartate-derived amino acids > methionine > S-methylmethionine cycle > methionine S-methyltransferase
Species: Salvia bowleyana
Database: MapMan bin assignment (PLAZA 5.0)
Identifier: 4.1.2.2.6.3.2
Parent bin: Amino acid metabolism > biosynthesis > aspartate family > aspartate-derived amino acids > methionine > S-methylmethionine cycle

Genes assigned to this bin (1):
- SalBow4G1427
